Regulon: Carubv10011461m.g targets
Species: Capsella rubella
Database: PlantRegMap
Method: promoter motif matches that lie in conserved elements or pass the FunTFBS conservation filter

Targets with a functional binding site (FunTFBS) (108):
Carubv10016702m.g, Carubv10005275m.g, Carubv10026819m.g, Carubv10026535m.g, Carubv10017494m.g, Carubv10020750m.g, Carubv10020992m.g, Carubv10009270m.g, Carubv10028423m.g, Carubv10005299m.g, Carubv10028520m.g, Carubv10004750m.g, Carubv10010337m.g, Carubv10018901m.g, Carubv10020968m.g, Carubv10025850m.g, Carubv10008123m.g, Carubv10010113m.g, Carubv10020504m.g, Carubv10007876m.g, Carubv10000774m.g, Carubv10017197m.g, Carubv10009109m.g, Carubv10023520m.g, Carubv10004790m.g,
Carubv10018892m.g, Carubv10018382m.g, Carubv10007192m.g, Carubv10015191m.g, Carubv10011276m.g, Carubv10024274m.g, Carubv10022071m.g, Carubv10012954m.g, Carubv10010534m.g, Carubv10019409m.g, Carubv10025171m.g, Carubv10000965m.g, Carubv10018646m.g, Carubv10018131m.g, Carubv10024296m.g, Carubv10019259m.g, Carubv10024100m.g, Carubv10028483m.g, Carubv10012437m.g, Carubv10024045m.g, Carubv10009466m.g, Carubv10012285m.g, Carubv10000832m.g, Carubv10021713m.g, Carubv10021224m.g,
Carubv10006849m.g, Carubv10013762m.g, Carubv10003474m.g, Carubv10008470m.g, Carubv10018671m.g, Carubv10014597m.g, Carubv10021725m.g, Carubv10015344m.g, Carubv10020307m.g, Carubv10016854m.g, Carubv10011401m.g, Carubv10012908m.g, Carubv10001240m.g, Carubv10025899m.g, Carubv10011985m.g, Carubv10025740m.g, Carubv10026762m.g, Carubv10021770m.g, Carubv10000685m.g, Carubv10014223m.g, Carubv10012198m.g, Carubv10009766m.g, Carubv10023695m.g, Carubv10028491m.g, Carubv10008761m.g,
Carubv10009520m.g, Carubv10017239m.g, Carubv10009209m.g, Carubv10009967m.g, Carubv10014046m.g, Carubv10027604m.g, Carubv10026557m.g, Carubv10014876m.g, Carubv10020209m.g, Carubv10011621m.g, Carubv10006912m.g, Carubv10027349m.g, Carubv10024780m.g, Carubv10022422m.g, Carubv10013176m.g, Carubv10021838m.g, Carubv10023376m.g, Carubv10002666m.g, Carubv10018516m.g, Carubv10006972m.g, Carubv10006250m.g, Carubv10017952m.g, Carubv10022216m.g, Carubv10004697m.g, Carubv10027553m.g,
Carubv10019325m.g, Carubv10008853m.g, Carubv10016289m.g, Carubv10009579m.g, Carubv10013435m.g, Carubv10007858m.g, Carubv10019468m.g, Carubv10019846m.g

Targets with a motif in a conserved element (315):
Carubv10000319m.g, Carubv10007387m.g, Carubv10022519m.g, Carubv10010148m.g, Carubv10004127m.g, Carubv10012967m.g, Carubv10000253m.g, Carubv10026499m.g, Carubv10021419m.g, Carubv10003962m.g, Carubv10002790m.g, Carubv10021462m.g, Carubv10011367m.g, Carubv10027496m.g, Carubv10012856m.g, Carubv10004836m.g, Carubv10023410m.g, Carubv10024022m.g, Carubv10002356m.g, Carubv10008982m.g, Carubv10005943m.g, Carubv10016654m.g, Carubv10008628m.g, Carubv10015642m.g, Carubv10022548m.g,
Carubv10012100m.g, Carubv10013409m.g, Carubv10020787m.g, Carubv10008715m.g, Carubv10025812m.g, Carubv10002313m.g, Carubv10007144m.g, Carubv10000274m.g, Carubv10009379m.g, Carubv10005381m.g, Carubv10014442m.g, Carubv10020050m.g, Carubv10015891m.g, Carubv10017746m.g, Carubv10016748m.g, Carubv10016862m.g, Carubv10005942m.g, Carubv10023015m.g, Carubv10014265m.g, Carubv10009419m.g, Carubv10012943m.g, Carubv10025602m.g, Carubv10016900m.g, Carubv10020355m.g, Carubv10010071m.g,
Carubv10026769m.g, Carubv10015943m.g, Carubv10018795m.g, Carubv10002440m.g, Carubv10013293m.g, Carubv10005939m.g, Carubv10019703m.g, Carubv10016616m.g, Carubv10020657m.g, Carubv10005440m.g, Carubv10006690m.g, Carubv10019920m.g, Carubv10004485m.g, Carubv10004091m.g, Carubv10022927m.g, Carubv10021974m.g, Carubv10025055m.g, Carubv10019648m.g, Carubv10017396m.g, Carubv10023101m.g, Carubv10026621m.g, Carubv10026725m.g, Carubv10008066m.g, Carubv10020065m.g, Carubv10016471m.g,
Carubv10007748m.g, Carubv10023478m.g, Carubv10023282m.g, Carubv10001147m.g, Carubv10000158m.g, Carubv10001121m.g, Carubv10024920m.g, Carubv10019481m.g, Carubv10003788m.g, Carubv10023580m.g, Carubv10009909m.g, Carubv10024384m.g, Carubv10004912m.g, Carubv10023918m.g, Carubv10008205m.g, Carubv10005664m.g, Carubv10009083m.g, Carubv10000812m.g, Carubv10024361m.g, Carubv10023025m.g, Carubv10026643m.g, Carubv10019009m.g, Carubv10022534m.g, Carubv10022391m.g, Carubv10016388m.g,
Carubv10009486m.g, Carubv10026512m.g, Carubv10003395m.g, Carubv10010886m.g, Carubv10026027m.g, Carubv10011448m.g, Carubv10027753m.g, Carubv10021893m.g, Carubv10008666m.g, Carubv10025398m.g, Carubv10002659m.g, Carubv10022610m.g, Carubv10024617m.g, Carubv10022199m.g, Carubv10018154m.g, Carubv10016002m.g, Carubv10020622m.g, Carubv10023640m.g, Carubv10014929m.g, Carubv10024099m.g, Carubv10014716m.g, Carubv10007972m.g, Carubv10016636m.g, Carubv10026449m.g, Carubv10009731m.g,
Carubv10007986m.g, Carubv10017938m.g, Carubv10000114m.g, Carubv10019735m.g, Carubv10008194m.g, Carubv10011762m.g, Carubv10017565m.g, Carubv10025485m.g, Carubv10019859m.g, Carubv10024052m.g, Carubv10017975m.g, Carubv10025291m.g, Carubv10007610m.g, Carubv10022970m.g, Carubv10026518m.g, Carubv10014794m.g, Carubv10021788m.g, Carubv10023954m.g, Carubv10014042m.g, Carubv10028221m.g, Carubv10004050m.g, Carubv10001609m.g, Carubv10017605m.g, Carubv10026489m.g, Carubv10018002m.g,
Carubv10013546m.g, Carubv10002781m.g, Carubv10014651m.g, Carubv10005137m.g, Carubv10005790m.g, Carubv10014434m.g, Carubv10018215m.g, Carubv10027180m.g, Carubv10022269m.g, Carubv10024002m.g, Carubv10012901m.g, Carubv10023459m.g, Carubv10022303m.g, Carubv10013933m.g, Carubv10021611m.g, Carubv10024314m.g, Carubv10016076m.g, Carubv10013399m.g, Carubv10002657m.g, Carubv10003977m.g, Carubv10007437m.g, Carubv10017630m.g, Carubv10025225m.g, Carubv10024687m.g, Carubv10024874m.g,
Carubv10018112m.g, Carubv10017603m.g, Carubv10026801m.g, Carubv10023001m.g, Carubv10007004m.g, Carubv10006598m.g, Carubv10009908m.g, Carubv10017275m.g, Carubv10001484m.g, Carubv10017005m.g, Carubv10020631m.g, Carubv10016370m.g, Carubv10020019m.g, Carubv10014933m.g, Carubv10001521m.g, Carubv10020551m.g, Carubv10009298m.g, Carubv10013873m.g, Carubv10012830m.g, Carubv10009708m.g, Carubv10006776m.g, Carubv10009633m.g, Carubv10005226m.g, Carubv10009358m.g, Carubv10025350m.g,
Carubv10005090m.g, Carubv10025072m.g, Carubv10019831m.g, Carubv10023826m.g, Carubv10005354m.g, Carubv10010995m.g, Carubv10015228m.g, Carubv10026331m.g, Carubv10012143m.g, Carubv10008518m.g, Carubv10010659m.g, Carubv10026094m.g, Carubv10014720m.g, Carubv10025746m.g, Carubv10001831m.g, Carubv10017647m.g, Carubv10007689m.g, Carubv10017978m.g, Carubv10004276m.g, Carubv10012360m.g, Carubv10007659m.g, Carubv10025562m.g, Carubv10003659m.g, Carubv10018522m.g, Carubv10018096m.g,
Carubv10001109m.g, Carubv10002466m.g, Carubv10001967m.g, Carubv10005867m.g, Carubv10026908m.g, Carubv10010091m.g, Carubv10027269m.g, Carubv10007536m.g, Carubv10015972m.g, Carubv10025579m.g, Carubv10017947m.g, Carubv10009001m.g, Carubv10017642m.g, Carubv10004096m.g, Carubv10005905m.g, Carubv10017931m.g, Carubv10010193m.g, Carubv10025976m.g, Carubv10026370m.g, Carubv10003526m.g, Carubv10016861m.g, Carubv10004388m.g, Carubv10001873m.g, Carubv10001875m.g, Carubv10018501m.g,
Carubv10017350m.g, Carubv10009170m.g, Carubv10024573m.g, Carubv10009425m.g, Carubv10002602m.g, Carubv10026700m.g, Carubv10019967m.g, Carubv10011953m.g, Carubv10002950m.g, Carubv10026045m.g, Carubv10012481m.g, Carubv10006767m.g, Carubv10021990m.g, Carubv10016094m.g, Carubv10005079m.g, Carubv10020791m.g, Carubv10013929m.g, Carubv10005753m.g, Carubv10012555m.g, Carubv10011707m.g, Carubv10002620m.g, Carubv10024864m.g, Carubv10022131m.g, Carubv10020555m.g, Carubv10006815m.g,
Carubv10027923m.g, Carubv10017782m.g, Carubv10006692m.g, Carubv10019988m.g, Carubv10027016m.g, Carubv10017659m.g, Carubv10012659m.g, Carubv10019934m.g, Carubv10006210m.g, Carubv10014426m.g, Carubv10023044m.g, Carubv10020950m.g, Carubv10025496m.g, Carubv10009703m.g, Carubv10018674m.g, Carubv10023297m.g, Carubv10014859m.g, Carubv10004519m.g, Carubv10026139m.g, Carubv10017398m.g, Carubv10018413m.g, Carubv10027395m.g, Carubv10004000m.g, Carubv10002757m.g, Carubv10005806m.g,
Carubv10013076m.g, Carubv10020679m.g, Carubv10002612m.g, Carubv10006676m.g, Carubv10013734m.g, Carubv10016294m.g, Carubv10027967m.g, Carubv10000164m.g, Carubv10001638m.g, Carubv10017432m.g, Carubv10026533m.g, Carubv10021087m.g, Carubv10026333m.g, Carubv10015507m.g, Carubv10007287m.g
